Organism: Melaminivora suipulveris SC2-9, genome GCF_003008575.1 (Betaproteobacteria); 12 of 21 orthologous groups of one pathway present.

- TufA, Translation elongation factor EF-Tu, a GTPase (COG0050): C6568_RS07630 (WP_106683576.1, 396 aa)
- Pth, Peptidyl-tRNA hydrolase (COG0193; EC 3.1.1.29): C6568_RS13145 (WP_106684519.1, 206 aa)
  an N-acyl-L-alpha-aminoacyl-tRNA + H2O = an N-acyl-L-amino acid + a tRNA + H(+)
- PrfA, Protein chain release factor RF1 (COG0216): C6568_RS03930 (WP_106682986.1, 360 aa)
- Efp, Translation elongation factor P (EF-P)/translation initiation factor 5A (eIF-5A) (COG0231): C6568_RS15695 (WP_106684966.1, 184 aa)
- Tsf, Translation elongation factor EF-Ts (COG0264): C6568_RS17605 (WP_106685233.1, 307 aa)
- InfC, Translation initiation factor IF-3 (COG0290): C6568_RS01275 (WP_106682524.1, 203 aa)
- InfA, Translation initiation factor IF-1 (COG0361): C6568_RS16185 (WP_106685053.1, 89 aa)
- FusA, Translation elongation factor EF-G, a GTPase (COG0480): C6568_RS07635 (WP_106683577.1, 702 aa)
- InfB, Translation initiation factor IF-2, a GTPase (COG0532): C6568_RS14955 (WP_106684842.1, 938 aa)
- PrfB, Protein chain release factor PrfB (COG1186): C6568_RS01855 (WP_106682623.1, 142 aa), C6568_RS17700 (WP_106685249.1, 367 aa)
- SelB, Selenocysteine-specific translation elongation factor SelB (COG3276): C6568_RS12895 (WP_106684473.1, 651 aa)
- PrfC, Peptide chain release factor RF-3 (COG4108): C6568_RS05215 (WP_106683208.1, 541 aa)
Not found in this genome: SUI1 (COG0023), SUI2 (COG1093), GCD2 (COG1184), eRF1 (COG1503), GCD7 (COG1601), TIF6 (COG1976), EFB1 (COG2092), TEF1 (COG5256), GCD11 (COG5257)

Pathway or system: Translation factors.
